Organism: Actinidia chinensis
Source: MapMan bin assignment (PLAZA 5.0)

Genes assigned to this bin (2):
- Actinidia05072
- Actinidia32273

MapMan bin: Nucleotide metabolism > pyrimidines > de novo biosynthesis > aspartate transcarbamoylase
Identifier: 6.2.1.2
Parent bin: Nucleotide metabolism > pyrimidines > de novo biosynthesis
